Pathway: Glyoxylate and dicarboxylate metabolism - Bacillus siamensis
KEGG pathway bsia00630
Organism: Bacillus siamensis (Prokaryotes > Bacteria > Bacilli > Bacillus)
The steps and any description are KEGG's general ones. This genome's genes are matched to them by orthology.
Class: Metabolism > Carbohydrate metabolism

## Glyoxylate cycle (module M00012, partly present)
Step 1: Acetyl-CoA + Oxaloacetate <=> Citrate. Citrate + CoA <=> Acetyl-CoA + H2O + Oxaloacetate (R00351, EC 2.3.3.1, 2.3.3.5). Catalysed by citrate synthase: CWD84_06355, CWD84_09740, CWD84_16920.
Step 2: Citrate <=> cis-Aconitate. Citrate <=> cis-Aconitate + H2O (R01325, EC 4.2.1.3). Catalysed by aconitate hydratase: acnA (CWD84_12030).
Step 3: cis-Aconitate <=> Isocitrate. Isocitrate <=> cis-Aconitate + H2O (R01900, EC 4.2.1.3). Catalysed by aconitate hydratase: acnA.
Step 4: Isocitrate => Glyoxylate. Reaction R00479. No gene is listed for this step.
Step 5: Acetyl-CoA + Glyoxylate => (S)-Malate. Reaction R00472 or R00473 then R10612. No gene is listed for this step.
Step 6: (S)-Malate <=> Oxaloacetate. (S)-Malate + NAD+ <=> Oxaloacetate + NADH + H+ (R00342, EC 1.1.1.37). Catalysed by malate dehydrogenase: mdh (CWD84_06365).

## Further reactions
  Acetyl-CoA => Acetoacetyl-CoA. 2 Acetyl-CoA <=> CoA + Acetoacetyl-CoA (R00238, EC 2.3.1.9). Catalysed by acetyl-CoA C-acetyltransferase: CWD84_09725, CWD84_16465.
  (2S)-Ethylmalonyl-CoA <=> (2R)-Ethylmalonyl-CoA (R09979, EC 5.1.99.1). Catalysed by methylmalonyl-CoA/ethylmalonyl-CoA epimerase: mce (CWD84_09835).
  Propanoyl-CoA => (S)-Methylmalonyl-CoA. ATP + Propanoyl-CoA + HCO3- <=> ADP + Orthophosphate + (S)-Methylmalonyl-CoA (R01859, EC 6.4.1.3). Catalysed by propionyl-CoA carboxylase beta subunit: CWD84_09840.
  (S)-Methylmalonyl-CoA => (R)-Methylmalonyl-CoA. (R)-Methylmalonyl-CoA <=> (S)-Methylmalonyl-CoA (R02765, EC 5.1.99.1). Catalysed by methylmalonyl-CoA/ethylmalonyl-CoA epimerase: mce.
  Glycolate + Oxygen <=> Glyoxylate + Hydrogen peroxide (R00475, EC 1.1.3.15). Catalysed by glycolate dehydrogenase FAD-linked subunit: glcD (CWD84_06570); glycolate dehydrogenase iron-sulfur subunit: CWD84_06565.
  Hydrogen peroxide => Oxygen. 2 Hydrogen peroxide <=> Oxygen + 2 H2O (R00009, EC 1.11.1.6). Catalysed by catalase: CWD84_01080, CWD84_01190, CWD84_17245.
  Glycine => L-Serine. 5,10-Methylenetetrahydrofolate + Glycine + H2O <=> Tetrahydrofolate + L-Serine (R00945, EC 2.1.2.1). Catalysed by glycine hydroxymethyltransferase: CWD84_02060.
  Hydroxypyruvate => D-Glycerate. D-Glycerate + NAD+ <=> Hydroxypyruvate + NADH + H+ (R01388, EC 1.1.1.81). Catalysed by glyoxylate/hydroxypyruvate/2-ketogluconate reductase: CWD84_03105.
  Hydroxypyruvate => D-Glycerate. D-Glycerate + NADP+ <=> Hydroxypyruvate + NADPH + H+ (R01392, EC 1.1.1.79, 1.1.1.81). Catalysed by glyoxylate/hydroxypyruvate/2-ketogluconate reductase: CWD84_03105.
  Glycine => Ammonia. Glycine + Tetrahydrofolate + NAD+ <=> 5,10-Methylenetetrahydrofolate + Ammonia + CO2 + NADH + H+ (R01221, EC 1.4.1.27). Catalysed by glycine cleavage system P protein (glycine dehydrogenase) subunit 1: CWD84_09505; glycine cleavage system P protein (glycine dehydrogenase) subunit 2: CWD84_09510; dihydrolipoyl dehydrogenase: lpdA (CWD84_09780), lpdA (CWD84_14015), lpdA (CWD84_17915); glycine cleavage system T protein (aminomethyltransferase): gcvT (CWD84_09500); glycine cleavage system H protein: gcvH (CWD84_04160).
  Oxalate => Formate. Oxalate <=> Formate + CO2 (R00522, EC 4.1.1.2). Catalysed by oxalate decarboxylase: CWD84_03915, CWD84_10625.
  Formate <=> CO2. Formate + NAD+ <=> H+ + CO2 + NADH (R00519, EC 1.17.1.9). Catalysed by formate dehydrogenase major subunit: CWD84_08720, CWD84_15210.
  Glycolate <=> Glyoxylate. Glycolate + NADP+ <=> Glyoxylate + NADPH + H+ (R00465, EC 1.1.1.79). Catalysed by glyoxylate/hydroxypyruvate/2-ketogluconate reductase: CWD84_03105.
  Glycolate => Glyoxylate. Glycolate + Acceptor <=> Glyoxylate + Reduced acceptor (R00476, EC 1.1.99.14). Catalysed by glycolate dehydrogenase FAD-linked subunit: glcD; glycolate dehydrogenase iron-sulfur subunit: CWD84_06565.
  L-Glutamate => L-Glutamine. ATP + L-Glutamate + Ammonia <=> ADP + Orthophosphate + L-Glutamine (R00253, EC 6.3.1.2). Catalysed by glutamine synthetase: glnA (CWD84_12535).
  D-Glycerate => 2-Phospho-D-glycerate. D-Glycerate + ATP <=> 2-Phospho-D-glycerate + ADP (R08572, EC 2.7.1.165). Catalysed by glycerate 2-kinase: CWD84_21885.
  Acetate => Acetyl-CoA. ATP + Acetate + CoA <=> AMP + Diphosphate + Acetyl-CoA (R00235, EC 6.2.1.1). Catalysed by acetyl-CoA synthetase: CWD84_06050, CWD84_06205.
  N-Formylderivatives => Formate. 10-Formyltetrahydrofolate + H2O <=> Formate + Tetrahydrofolate (R00944, EC 3.5.1.10). Catalysed by formyltetrahydrofolate deformylase: purU (CWD84_14795).
  meso-Tartaric acid <=> 2-Hydroxy-3-oxosuccinate. meso-Tartaric acid + NAD+ <=> 2-Hydroxy-3-oxosuccinate + NADH + H+ (R02545, EC 1.1.1.93). Catalysed by tartrate dehydrogenase/decarboxylase / D-malate dehydrogenase: CWD84_19010.
  (R,R)-Tartaric acid <=> 2-Hydroxy-3-oxosuccinate. (R,R)-Tartaric acid + NAD+ <=> 2-Hydroxy-3-oxosuccinate + NADH + H+ (R06180, EC 1.1.1.93). Catalysed by tartrate dehydrogenase/decarboxylase / D-malate dehydrogenase: CWD84_19010.

## Compounds on the reference map, across all species
Oxygen; CO2; Ammonia; Pyruvate; Acetyl-CoA; L-Glutamate; 2-Oxoglutarate; Hydrogen peroxide; Acetate; Oxaloacetate; Glycine; Succinate; Glyoxylate; Formate; L-Glutamine; L-Serine; Succinyl-CoA; Propanoyl-CoA; Glycerone phosphate; Butanoyl-CoA; (S)-Malate; Citrate; Glycolate; Hydroxypyruvate; 3-Phospho-D-glycerate; Oxalate; D-Glycerate; Glycolaldehyde; Isocitrate; Oxalyl-CoA; Acetoacetyl-CoA; cis-Aconitate; meso-Tartaric acid; 2-Phospho-D-glycerate; (S)-Methylmalonyl-CoA; Formyl-CoA; Crotonoyl-CoA; Pentanoyl-CoA; (R,R)-Tartaric acid; Dihydroxyfumarate; 2-Phosphoglycolate; 4-Hydroxy-2-oxoglutarate; 2-Hydroxy-3-oxopropanoate; D-Ribulose 1,5-bisphosphate; (R)-Methylmalonyl-CoA; Ethylene glycol; Mesaconate; 3-Ethylmalate; 3-Oxalomalate; 3-Propylmalate; Formyl phosphate; 2-Hydroxy-3-oxoadipate; 2-Hydroxy-3-oxosuccinate; trans-2,3-Epoxysuccinate; (R)-3-Hydroxybutanoyl-CoA; L-threo-3-Methylaspartate; L-Malyl-CoA; L-erythro-3-Methylmalyl-CoA; 2-Methylfumaryl-CoA; N-Formylderivatives; (2S)-Ethylmalonyl-CoA; (2S)-Methylsuccinyl-CoA; (2R)-Ethylmalonyl-CoA; D-Ribulose 1-phosphate

## Modules complete in this genome
  Glycine cleavage system (M00621)

## Related pathways
  Glycolysis / Gluconeogenesis; Citrate cycle (TCA cycle); Pentose phosphate pathway; Ascorbate and aldarate metabolism; Fatty acid degradation; Purine metabolism; Alanine, aspartate and glutamate metabolism; Glycine, serine and threonine metabolism; Pyruvate metabolism; Carbon fixation by Calvin cycle; Vitamin B6 metabolism; Nitrogen metabolism
